One subsystem of EMBL GEMs Mycoplasma imitans ATCC 51306, a genome-scale metabolic model of Mycoplasma imitans ATCC 51306: 40 reactions and 17 genes.
The model file names no subsystems; reactions are grouped by the subsystem or pathway that their identifiers have in BiGG, VMH, KEGG or MetaCyc, so a group may be only a fragment of its pathway.

reaction | equation | compartment | EC | gene rule | PMID
S-Propane-1,2-diol facilitated transport | (S)-Propane-1,2-diol [extracellular space] <-> (S)-Propane-1,2-diol [cytosol] | several | - | - | -
Lacaldehyde reductase (S-propane-1,2-diol forming) | H+ + L-Lactaldehyde + NADH <-> (S)-Propane-1,2-diol + NAD+ | cytosol | 1.1.1.77 | WP_036459649.1 | -
Alcohol dehydrogenase (glycerol) | D-Glyceraldehyde + H+ + NADH <-> Glycerol + NAD+ | cytosol | 1.1.1.72 | - | -
N-acetyl-D-mannosamine kinase | N-Acetyl-D-mannosamine + ATP -> N-Acetyl-D-mannosamine 6-phosphate + ADP + H+ | cytosol | 2.7.1.60 | WP_027122261.1 | -
N-acetylmannosamine 6-phosphate epimerase | N-Acetyl-D-mannosamine 6-phosphate <-> N-Acetyl-D-glucosamine 6-phosphate | cytosol | 5.1.3.9 | - | -
N-acetylglucosamine-6-phosphate deacetylase | N-Acetyl-D-glucosamine 6-phosphate + H2O -> Acetate + D-Glucosamine 6-phosphate | cytosol | 3.5.1.25 | - | -
L-arabinose isomerase | L-Arabinose <-> L-Ribulose | cytosol | 5.3.1.4 | - | -
L-ribulokinase (L-ribulose) | ATP + L-Ribulose -> ADP + H+ + L-Ribulose 5-phosphate | cytosol | 2.7.1.16 | - | -
L-ribulose-phosphate 4-epimerase | L-Ribulose 5-phosphate <-> D-Xylulose 5-phosphate | cytosol | 5.1.3.4 | - | -
Arginine deiminase | L-Arginine + H2O -> L-Citrulline + Ammonium | cytosol | 3.5.3.6 | WP_027122112.1 | -
Glycerol-3-phosphate dehydrogenase (NADP) | Glycerol 3-phosphate + NADP+ <-> Dihydroxyacetone phosphate + H+ + NADPH | cytosol | 1.1.1.94 | WP_027121980.1 | -
Tagatose-bisphosphate aldolase | D-Tagatose 1,6-biphosphate <-> Dihydroxyacetone phosphate + Glyceraldehyde 3-phosphate | cytosol | 4.1.2.40 | - | -
Glycerol-3-phosphatase | Glycerol 3-phosphate + H2O -> Glycerol + Phosphate | cytosol | 3.1.3.21 | WP_027121830.1 | -
Galactitol-1-phosphate dehydrogenase | Galactitol 1-phosphate + NAD+ <-> H+ + NADH + D-Tagatose 6-phosphate | cytosol | 1.1.1.251, 1.1.1. | - | -
Phosphofructokinase | ATP + D-Tagatose 6-phosphate -> ADP + H+ + D-Tagatose 1,6-biphosphate | cytosol | 2.7.1.56 | WP_027122011.1 | -
Mannitol-1-phosphate 5-dehydrogenase | D-Mannitol 1-phosphate + NAD+ <-> D-Fructose 6-phosphate + H+ + NADH | cytosol | 1.1.1.17 | WP_027121866.1 | -
D-fructose 6-phosphate phosphatase | D-Fructose 6-phosphate + H2O -> D-Fructose + Phosphate | cytosol | - | WP_027121830.1 | -
Hexokinase (D-fructose:ATP) | ATP + D-Fructose -> ADP + D-Fructose 6-phosphate + H+ | cytosol | 2.7.1.4 | - | -
Mannose-6-phosphate isomerase | D-Mannose 6-phosphate <-> D-Fructose 6-phosphate | cytosol | 5.3.1.8 | WP_027122237.1 | -
Maltodextrin glucosidase (maltoheptaose) | H2O + Maltoheptaose -> D-Glucose + Maltohexaose | cytosol | 3.2.1.20 | WP_027122155.1 | -
Maltodextrin glucosidase (maltohexaose) | H2O + Maltohexaose -> D-Glucose + Maltopentaose | cytosol | 3.2.1.20 | WP_027122155.1 | -
Maltodextrin glucosidase (maltopentaose) | H2O + Maltopentaose -> D-Glucose + Maltotetraose | cytosol | 3.2.1.74 | WP_027122155.1 | -
Maltodextrin glucosidase (maltotetraose) | H2O + Maltotetraose -> D-Glucose + Maltotriose | cytosol | - | WP_027122155.1 | -
Maltodextrin glucosidase (maltotriose) | H2O + Maltotriose -> D-Glucose + Maltose | cytosol | 3.2.1.20 | WP_027122155.1 | -
Maltose trehalose isomerase | Trehalose <-> Maltose | cytosol | 5.4.99.16 | WP_051420963.1 | -
Phosphoglucomutase | D-Glucose 1-phosphate <-> D-Glucose 6-phosphate | cytosol | 5.4.2.5 | WP_027121805.1 | -
Phosphomannomutase | D-Mannose 1-phosphate <-> D-Mannose 6-phosphate | cytosol | 5.4.2.8 | WP_027121803.1 | -
Mannose 6-phosphate phosphatase | H2O + D-Mannose 6-phosphate -> D-Mannose + Phosphate | cytosol | - | WP_027121830.1 | -
Hexokinase (D-mannose:ATP) | ATP + D-Mannose -> ADP + H+ + D-Mannose 6-phosphate | cytosol | 2.7.1.7 | - | -
Phosphopentomutase 2 (deoxyribose) | 2-Deoxy-D-ribose 1-phosphate <-> 2-Deoxy-D-ribose 5-phosphate | cytosol | 5.4.2.7 | - | -
Deoxyribose-phosphate aldolase | 2-Deoxy-D-ribose 5-phosphate -> Acetaldehyde + Glyceraldehyde 3-phosphate | cytosol | 4.1.2.4 | WP_027121800.1 | -
Aldehyde dehydrogenase (acetaldehyde, NAD) | Acetaldehyde + H2O + NAD+ -> Acetate + 2 H+ + NADH | cytosol | 1.2.1.5 | WP_027122373.1 or WP_036459649.1 | -
Sucrose hydrolyzing enzyme | H2O + Sucrose -> D-Fructose + D-Glucose | cytosol | 3.2.1.48 | WP_027122155.1 | -
Trehalose-6-phosphate hydrolase | H2O + Alpha,alpha'-Trehalose 6-phosphate -> D-Glucose 6-phosphate + D-Glucose | cytosol | 3.2.1.93 | WP_027122155.1 | -
3-methyl-2-oxobutanoate dehydrogenase (ferredoxin) | 3-Methyl-2-oxobutanoate + CoA + Ferredoxin (oxidized form 4:2) <-> CO2 + H+ + Isobutyryl-CoA + Ferredoxin (reduced form 4:2) | cytosol | - | - | -
Acetate-CoA ligase (ADP-forming) | ATP + CoA + Propionate (n-C3:0) -> ADP + Phosphate + Propanoyl-CoA | cytosol | 6.2.1.13 | - | -
Propanoyl-CoA: succinate CoA-transferase | Propanoyl-CoA + Succinate -> Propionate (n-C3:0) + Succinyl-CoA | cytosol | 2.8.3.1 | WP_084318504.1 | -
Propionate kinase | ADP + Propanoyl phosphate <-> ATP + Propionate (n-C3:0) | cytosol | 2.7.2.15 | WP_027122018.1 | -
Methylmalonyl-CoA mutase | Succinyl-CoA -> (S)-Methylmalonyl-CoA | cytosol | - | - | -
Phosphate acetyltransferase | Phosphate + Propanoyl-CoA -> CoA + Propanoyl phosphate | cytosol | 2.3.1.8 | WP_027121773.1 | -

Subsystem: Alternate Carbon Metabolism